Glyoxylate and dicarboxylate metabolism in Nosocomiicoccus massiliensis NP2
Subsystem of AGORA2 Nosocomiicoccus massiliensis NP2, a genome-scale metabolic model of Nosocomiicoccus massiliensis NP2, version 2.01. It holds 6 reactions and 5 genes.
Reactions are grouped by the subsystem they have in other AGORA2 strains.

1. Formate Dehydrogenase (FDH), EC 1.2.1.2
   Formate + NAD+ → CO2 + NADH  (cytoplasm)
   Genes: TJ68_RS07890 or TJ68_RS07900

2. Glycolate oxidase (GLYCTO1), EC 1.1.3.15
   glycolate + O2 → glyoxylate + Hydrogen peroxide  (cytoplasm)
   Genes: TJ68_RS06850 and unknown gene

3. Glyoxylate Oxidase (GLXO1)
   glyoxylate + H2O + NAD+ → 2 H+ + NADH + oxalate(2-)  (cytoplasm)
   Genes: TJ68_RS03350 or TJ68_RS01940

4. Glycolate oxidase (GLYCTO2), EC 1.1.3.15
   glycolate + Ubiquinone-8 → glyoxylate + Ubiquinol-8  (cytoplasm)
   Genes: unknown gene and TJ68_RS06850 and unknown gene

5. Glycolate oxidase (GLYCTO3), EC 1.1.3.15
   glycolate + Menaquinone 8 → glyoxylate + Menaquinol 8  (cytoplasm)
   Genes: unknown genes and TJ68_RS06850

6. Glycolate oxidase (GLYCTO4), EC 1.1.3.15
   2-Demethylmenaquinone 8 + glycolate → 2-Demethylmenaquinol 8 + glyoxylate  (cytoplasm)
   Genes: unknown gene and TJ68_RS06850 and unknown gene